Pathway: Glycine, serine and threonine metabolism - Legionella antarctica
KEGG pathway lant00260
Organism: Legionella antarctica (Prokaryotes > Bacteria > other Gammaproteobacteria > Legionella)
Projected from a reference pathway through KEGG orthologs, so not all of it need apply to this organism.
Only part of this genome's gene assignments is listed here.
Class: Metabolism > Amino acid metabolism

Serine biosynthesis, glycerate-3P => serine (module M00020, complete in this genome):
1. 3-Phospho-D-glycerate <=> 3-Phosphonooxypyruvate. 3-Phospho-D-glycerate + NAD+ <=> 3-Phosphonooxypyruvate + NADH + H+ (R01513, EC 1.1.1.95). Catalysed by D-3-phosphoglycerate dehydrogenase / 2-oxoglutarate reductase: TUM19329_33520.
2. 3-Phosphonooxypyruvate <=> O-Phospho-L-serine. O-Phospho-L-serine + 2-Oxoglutarate <=> 3-Phosphonooxypyruvate + L-Glutamate (R04173, EC 2.6.1.52). Catalysed by phosphoserine aminotransferase: serC (TUM19329_17250).
3. O-Phospho-L-serine => L-Serine. O-Phospho-L-serine + H2O <=> L-Serine + Orthophosphate (R00582, EC 3.1.3.3). Catalysed by phosphoserine phosphatase: TUM19329_33530.

Glycine cleavage system (module M00621, complete in this genome):
1. Glycine + Lipoylprotein <=> [Protein]-S8-aminomethyldihydrolipoyllysine + CO2 (R03425, EC 1.4.4.2). Catalysed by glycine cleavage system P protein (glycine dehydrogenase) subunit 1: gcvPA (TUM19329_02290); glycine cleavage system P protein (glycine dehydrogenase) subunit 2: gcvPB (TUM19329_02270).
2. [Protein]-S8-aminomethyldihydrolipoyllysine + Tetrahydrofolate <=> Dihydrolipoylprotein + 5,10-Methylenetetrahydrofolate + Ammonia (R04125, EC 2.1.2.10). Catalysed by glycine cleavage system T protein (aminomethyltransferase): gcvT (TUM19329_02310).
3. Dihydrolipoylprotein => Lipoylprotein. Dihydrolipoylprotein + NAD+ <=> Lipoylprotein + NADH + H+ (R03815, EC 1.8.1.4). Catalysed by dihydrolipoyl dehydrogenase: lpdA (TUM19329_20500).
4. From the substrate of step 2: Glycine + Tetrahydrofolate => Ammonia + 5,10-Methylenetetrahydrofolate. Glycine + Tetrahydrofolate + NAD+ <=> 5,10-Methylenetetrahydrofolate + Ammonia + CO2 + NADH + H+ (R01221, EC 1.4.1.27). Catalysed by glycine cleavage system P protein (glycine dehydrogenase) subunit 1: gcvPA; glycine cleavage system P protein (glycine dehydrogenase) subunit 2: gcvPB; dihydrolipoyl dehydrogenase: lpdA; glycine cleavage system T protein (aminomethyltransferase): gcvT; glycine cleavage system H protein: gcvH (TUM19329_02300).

Further reactions:
- L-Aspartate => 4-Phospho-L-aspartate. ATP + L-Aspartate <=> ADP + 4-Phospho-L-aspartate (R00480, EC 2.7.2.4). Catalysed by bifunctional diaminopimelate decarboxylase / aspartate kinase: lysC (TUM19329_25100).
- 4-Phospho-L-aspartate => L-Aspartate 4-semialdehyde. L-Aspartate 4-semialdehyde + Orthophosphate + NADP+ <=> 4-Phospho-L-aspartate + NADPH + H+ (R02291, EC 1.2.1.11). Catalysed by aspartate-semialdehyde dehydrogenase: asd (TUM19329_09210).
- Glycine <=> L-Serine. 5,10-Methylenetetrahydrofolate + Glycine + H2O <=> Tetrahydrofolate + L-Serine (R00945, EC 2.1.2.1). Catalysed by glycine hydroxymethyltransferase: glyA (TUM19329_12220).
- L-Serine => Pyruvate. L-Serine <=> Pyruvate + Ammonia (R00220, EC 4.3.1.17). Catalysed by L-serine dehydratase: sda-2 (TUM19329_13550).
- Betaine aldehyde => Betaine. Betaine aldehyde + NAD+ + H2O <=> Betaine + NADH + 2 H+ (R02565, EC 1.2.1.8). Catalysed by betaine-aldehyde dehydrogenase: gbsA (TUM19329_16140).
- Betaine aldehyde => Betaine. Betaine aldehyde + NADP+ + H2O <=> Betaine + NADPH + 2 H+ (R02566, EC 1.2.1.8). Catalysed by betaine-aldehyde dehydrogenase: gbsA.
- Glycine <=> L-2-Amino-3-oxobutanoic acid. Acetyl-CoA + Glycine <=> CoA + L-2-Amino-3-oxobutanoic acid (R00371, EC 2.3.1.29). Catalysed by glycine C-acetyltransferase: TUM19329_23130, kbl (TUM19329_27880).
- L-Threonine => L-2-Amino-3-oxobutanoic acid. L-Threonine + NAD+ <=> L-2-Amino-3-oxobutanoic acid + NADH + H+ (R01465, EC 1.1.1.103). Catalysed by threonine 3-dehydrogenase: tdh (TUM19329_27870).
- L-Serine => Phosphatidylserine. CDP-diacylglycerol + L-Serine <=> CMP + Phosphatidylserine (R01800, EC 2.7.8.8). Catalysed by CDP-diacylglycerol---serine O-phosphatidyltransferase: TUM19329_05160.
- L-Serine => L-Tryptophan. L-Serine + Indoleglycerol phosphate <=> L-Tryptophan + D-Glyceraldehyde 3-phosphate + H2O (R02722, EC 4.2.1.20). Catalysed by tryptophan synthase alpha chain: trpA (TUM19329_16230); tryptophan synthase beta chain: trpB (TUM19329_16220).
- 2-Phospho-D-glycerate <=> 3-Phospho-D-glycerate (R01518, EC 5.4.2.12). Catalysed by 2,3-bisphosphoglycerate-independent phosphoglycerate mutase: gpmI (TUM19329_05350).

Modules complete in this genome:
- Serine biosynthesis, glycerate-3P => serine (M00020)
- Glycine cleavage system (M00621)
